Clusters of the STRING functional association network
Organism: Oryctolagus cuniculus

Mixed, incl. Keratin, type I, and Olfactory receptor subfamily 6C-like: LOC100347878, KRT28, LOC100338976, OR4D9, LOC100358849
Mostly uncharacterized, incl. Magnesium ion transmembrane transport, and Retinoic acid-induced protein 2/sine oculis-binding protein homologue: TTC33, ABITRAM, PNMA8A, CRYZL1, SERAC1, FGFR1OP, CPNE6, NIPAL1, PUS10, BRWD1, URB1, FAM92A, KBTBD2, AMZ2, VWA8, TMEM196, GPR15, PPM1G, SPRYD7, BCAP29, ACTL7A, SLC41A1, RNPEP, CTNNAL1, C1orf54, LRP11, RNF25, ZNF345, PSME3IP1, NIPAL3, SLC41A2, MINK1, SCAF8, CNNM2, ENSOCUP00000031477, SOBP, SLC41A3, CD164, PDZD3, TMEM242, RTN4IP1, TULP4, SP4, CADPS, MRS2, POM121L2
Mixed, incl. Magnesium ion transmembrane transport, and TRC complex: TTC33, ABITRAM, PNMA8A, CPNE6, NIPAL1, PUS10, FAM92A, KBTBD2, AMZ2, PPM1G, SPRYD7, BCAP29, ACTL7A, SLC41A1, RNPEP, CTNNAL1, C1orf54, LRP11, RNF25, ZNF345, PSME3IP1, NIPAL3, SLC41A2, MINK1, CNNM2, SLC41A3, CD164, PDZD3, CADPS, MRS2, POM121L2
Mixed, incl. Magnesium ion transmembrane transport, and TRC complex: TTC33, ABITRAM, PNMA8A, NIPAL1, PUS10, AMZ2, PPM1G, SPRYD7, ACTL7A, SLC41A1, CTNNAL1, RNF25, PSME3IP1, NIPAL3, SLC41A2, MINK1, CNNM2, SLC41A3, PDZD3, MRS2, POM121L2
Mixed, incl. Mitochondrial magnesium ion transmembrane transport, and Magnesium transporter NIPA: PNMA8A, NIPAL1, AMZ2, SPRYD7, RNF25, NIPAL3, SLC41A2, MINK1, SLC41A3, PDZD3, MRS2
Mixed, incl. Peptidase M54, archaemetzincin, and Magnesium transporter NIPA: PNMA8A, AMZ2, SPRYD7, NIPAL3, PDZD3
Mixed, incl. TRC complex, and tRNA pseudouridine synthase activity: TTC33, ABITRAM, PUS10, PPM1G, ACTL7A, CTNNAL1, PSME3IP1
Mixed, incl. FAM92 protein, and Neuronal dense core vesicle membrane: CPNE6, FAM92A, KBTBD2, BCAP29, RNPEP, C1orf54, LRP11, ZNF345, CD164, CADPS
Mixed, incl. FAM92 protein, and Neuronal dense core vesicle membrane: CPNE6, FAM92A, RNPEP, ZNF345, CADPS
Mixed, incl. Bap31/Bap29 cytoplasmic coiled-coil domain, and CD164-related protein: KBTBD2, BCAP29, C1orf54, LRP11, CD164
Mixed, incl. Retinoic acid-induced protein 2/sine oculis-binding protein homologue, and Polyketide synthase, enoylreductase domain: CRYZL1, SERAC1, FGFR1OP, BRWD1, URB1, VWA8, TMEM196, GPR15, SCAF8, ENSOCUP00000031477, SOBP, TMEM242, RTN4IP1, TULP4, SP4
Mixed, incl. Phosphatidylglycerol acyl-chain remodeling, and Negative regulation of DNA-templated transcription, termination: CRYZL1, SERAC1, BRWD1, URB1, SCAF8, TMEM242, TULP4
Mixed, incl. ELM2 domain, and Zinc finger, PHD-type, conserved site: G1SIU7_RABIT, ZNF215, ZNF569, BAHD1, DIDO1, KLHL23, DNTTIP1, EMILIN3, NLRP9, ADAT1, TRERF1, LBHD1, C16orf87, DCDC2B, ZMYND11, DCDC2C, ZNF624, ZNF527, ZNF266-2, LCOR, U3KPH4_RABIT, MIER1, ZNF266, SLC49A4, PHF20L1, ZBTB8B, ENSOCUP00000035330, CDYL, ELMSAN1, MIER2, RBM11, ZNF567, PHF14, ZNF512B, BBX, LOC103345259, ENSOCUP00000048173, ZNF414
Mixed, incl. ELM2 domain, and PHD finger protein 20-like: ZNF215, BAHD1, DNTTIP1, EMILIN3, NLRP9, TRERF1, LBHD1, C16orf87, ZNF624, U3KPH4_RABIT, MIER1, PHF20L1, ZBTB8B, CDYL, ELMSAN1, MIER2, RBM11, PHF14, ZNF512B, BBX, LOC103345259, ENSOCUP00000048173
Mixed, incl. ELM2 domain, and PHD finger protein 20-like: ZNF215, BAHD1, DNTTIP1, NLRP9, TRERF1, C16orf87, ZNF624, MIER1, PHF20L1, CDYL, ELMSAN1, MIER2, RBM11, PHF14, ZNF512B, BBX, LOC103345259
Mixed, incl. PHD finger protein 20-like, and crotonyl-CoA hydratase activity: BAHD1, MIER1, PHF20L1, CDYL, ZNF512B
Mixed, incl. Nuclear progesterone receptor binding, and The ELM2 (Egl-27 and MTA1 homology 2) domain is a small domain of unknown function. It is found in the MTA1 protein that is part of the NuRD complex PUBMED:10226007. The domain is usually found to the N terminus of a myb-like DNA binding domain SANT ...: ZNF215, DNTTIP1, TRERF1, C16orf87, ELMSAN1, BBX
Mixed, incl. Domain in the Doublecortin (DCX) gene product, and Protein of unknown function DUF4553: ZNF569, DIDO1, KLHL23, ADAT1, DCDC2B, ZMYND11, DCDC2C, ZNF266-2, LCOR, ZNF266, SLC49A4, ZNF414
Mixed, incl. Domain in the central regions of transcription elongation factor S-II (and elsewhere), and tRNA-specific and double-stranded RNA adenosine deaminase (RNA-specific editase): ZNF569, DIDO1, ADAT1, ZNF266-2, ZNF414
Domain in the Doublecortin (DCX) gene product, and Protein of unknown function DUF4553: KLHL23, DCDC2B, DCDC2C, LCOR, SLC49A4
Mostly uncharacterized, incl. C-terminal to LisH motif., and MINDY deubiquitinase: YPEL4, SMTNL2, DENND6A, N4BP3, WDR26, FBXO28, SLC25A33, LURAP1L, ZNF483-2, GID4, MAP3K13, KLHL28, CDCP1, HSD17B11, DIP2C, KCTD6, WDR63, CYP4V2, PAQR3, ZMYND19, SMPDL3B, DUSP19, YPEL5, MKLN1, CIT, ERICH5, NIPAL2, FAM136A, WDR73, FBXO45, CLPTM1, MTFR2, RANBP10, WDR55, SPRYD3, CTSO, ENSOCUP00000027960, ZNF483, TOX2, ICA1, RANBP9, MYCBP2, RMND5A, ST6GALNAC4, ARMC8, SLC44A1, MINDY1, CCDC90B, PHACTR1, BZW2, ZNF19, WDR37, TTC39A, COQ10B
Mixed, incl. C-terminal to LisH motif., and MINDY deubiquitinase: YPEL4, SMTNL2, N4BP3, WDR26, FBXO28, LURAP1L, ZNF483-2, GID4, MAP3K13, KLHL28, DIP2C, KCTD6, WDR63, CYP4V2, ZMYND19, YPEL5, MKLN1, CIT, ERICH5, FBXO45, CLPTM1, RANBP10, SPRYD3, ENSOCUP00000027960, ZNF483, TOX2, RANBP9, MYCBP2, RMND5A, ARMC8, MINDY1, PHACTR1, WDR37
Mixed, incl. C-terminal to LisH motif., and Yippee family: YPEL4, N4BP3, WDR26, GID4, MAP3K13, KCTD6, ZMYND19, YPEL5, MKLN1, CIT, FBXO45, RANBP10, SPRYD3, TOX2, RANBP9, MYCBP2, RMND5A, ARMC8
C-terminal to LisH motif., and Yippee family: N4BP3, WDR26, GID4, ZMYND19, YPEL5, MKLN1, RANBP10, RANBP9, RMND5A, ARMC8
GID complex, and Ran binding protein 9/10, SPRY domain: N4BP3, WDR26, GID4, RANBP10, ARMC8
Translation release factor complex, and RLI1: ABCE1, ETF1, GSPT2, GSPT1, ENSOCUP00000034802
Mixed, incl. Mitogen-activated protein kinase kinase kinase 12/13, and Regulation of synaptic assembly at neuromuscular junction: MAP3K13, KCTD6, CIT, FBXO45, SPRYD3, MYCBP2
Mixed, incl. MINDY deubiquitinase, and Creatine metabolic process: SMTNL2, FBXO28, LURAP1L, ZNF483-2, KLHL28, DIP2C, WDR63, CYP4V2, ERICH5, CLPTM1, ENSOCUP00000027960, ZNF483, MINDY1, PHACTR1, WDR37
Mixed, incl. MINDY deubiquitinase, and Cleft lip and palate transmembrane 1: SMTNL2, FBXO28, ZNF483-2, KLHL28, CLPTM1, ENSOCUP00000027960, ZNF483, MINDY1
Mixed, incl. Creatine metabolic process, and Leucine rich adaptor protein: LURAP1L, DIP2C, WDR63, CYP4V2, ERICH5, PHACTR1, WDR37
Mostly uncharacterized, incl. AVL9/DENND6 domain, and Islet cell autoantigen 1/Ica1-like: DENND6A, SLC25A33, CDCP1, HSD17B11, PAQR3, SMPDL3B, DUSP19, NIPAL2, FAM136A, WDR73, MTFR2, WDR55, CTSO, ICA1, ST6GALNAC4, SLC44A1, CCDC90B, BZW2, ZNF19, TTC39A, COQ10B
Mostly uncharacterized, incl. Islet cell autoantigen 1/Ica1-like, and Coenzyme Q-binding protein COQ10-like: SLC25A33, CDCP1, HSD17B11, SMPDL3B, FAM136A, WDR73, MTFR2, WDR55, CTSO, ICA1, BZW2, COQ10B
Mixed, incl. Acid sphingomyelinase-like phosphodiesterase, predicted, and BZW1/2, W2 domain: HSD17B11, SMPDL3B, FAM136A, WDR73, WDR55, BZW2
Mixed, incl. Coiled-coil domain-containing protein 90-like, and (alpha-N-acetylneuraminyl-2,3-beta-galactosyl-1,3)-N-acetyl-galactosaminide 6-alpha-sialyltransferase activity: NIPAL2, ST6GALNAC4, CCDC90B, ZNF19, TTC39A
Mostly uncharacterized, incl. SAND domain, and Synaptic adhesion-like molecules: PLEKHA4, C14orf119, PRRX2, USP40, SERPINB9, C11orf74, ZNF397, ZBTB18, TOM1L1, LRFN2, ICA1L, GMEB1, FOXJ3, KLHL35, KCNT2, CCDC32, FICD, ZBTB11, LRFN1, OR2L13, ZMYM3, PYROXD1, GMEB2, GPBP1, MMD, ZNF800, STXBP4, CHCHD5, RCSD1, FAM102B, C1orf100, FAM120B
Mostly uncharacterized, incl. Synaptic adhesion-like molecules, and EEIG1/2-like: PLEKHA4, C14orf119, SERPINB9, C11orf74, ZNF397, TOM1L1, LRFN2, ICA1L, KLHL35, KCNT2, CCDC32, FICD, LRFN1, OR2L13, ZMYM3, PYROXD1, GPBP1, MMD, ZNF800, STXBP4, RCSD1, FAM102B, FAM120B
Mostly uncharacterized, incl. EEIG1/2-like, and FAM21/CAPZIP domain: C14orf119, C11orf74, ZNF397, LRFN2, KCNT2, CCDC32, LRFN1, ZMYM3, RCSD1, FAM102B, FAM120B
Mixed, incl. FAM21/CAPZIP domain, and Intraciliary transport particle A binding: C14orf119, C11orf74, ZNF397, CCDC32, ZMYM3, RCSD1
Mixed, incl. Serpin B9/maspin, and Islet cell autoantigen 1/Ica1-like: SERPINB9, ICA1L, KLHL35, OR2L13, PYROXD1
Mixed, incl. SAND domain, and Paired mesoderm homeobox protein 1/2: PRRX2, USP40, GMEB1, ZBTB11, GMEB2, CHCHD5
